A KEGG organism pathway
Organism: Hippea maritima (Prokaryotes > Bacteria > Campylobacterota > Hippea)
Projected from a reference pathway through KEGG orthologs, so not all of it need apply to this organism.

[Reaction sequence 1]
(1) D-Fructose 6-phosphate + D-Glyceraldehyde 3-phosphate <=> D-Erythrose 4-phosphate + D-Xylulose 5-phosphate (R01067, EC 2.2.1.1). Catalysed by transketolase: Hipma_0011, Hipma_0012.
(2) D-Erythrose 4-phosphate + D-Fructose 6-phosphate <=> Sedoheptulose 7-phosphate + D-Glyceraldehyde 3-phosphate. Sedoheptulose 7-phosphate + D-Glyceraldehyde 3-phosphate <=> D-Erythrose 4-phosphate + D-Fructose 6-phosphate (R08575, EC 2.2.1.2). Catalysed by transaldolase: Hipma_0562.
(3) Sedoheptulose 7-phosphate + D-Glyceraldehyde 3-phosphate <=> D-Ribose 5-phosphate + D-Xylulose 5-phosphate (R01641, EC 2.2.1.1). Catalysed by transketolase: Hipma_0011, Hipma_0012.
(4) D-Xylulose 5-phosphate <=> D-Ribulose 5-phosphate. D-Ribulose 5-phosphate <=> D-Xylulose 5-phosphate (R01529, EC 5.1.3.1). Catalysed by ribulose-phosphate 3-epimerase: Hipma_0278.
(5) D-Ribulose 5-phosphate <=> D-Ribose 5-phosphate. D-Ribose 5-phosphate <=> D-Ribulose 5-phosphate (R01056, EC 5.3.1.6). Catalysed by ribose 5-phosphate isomerase B: Hipma_1307.

[Reaction sequence 2 (genes listed for only part of it)]
(1) beta-D-Glucose 6-phosphate => D-Glucono-1,5-lactone 6-phosphate. Reaction R02736 or R10907. No gene is listed for this step.
(2) D-Glucono-1,5-lactone 6-phosphate => 6-Phospho-D-gluconate. Reaction R02035. No gene is listed for this step.
(3) 6-Phospho-D-gluconate => D-Ribulose 5-phosphate. Reaction R01528 or R10221. No gene is listed for this step.
(4) D-Ribulose 5-phosphate <=> D-Xylulose 5-phosphate. Reaction R01529 (Hipma_0278), as in step 4 of reaction sequence 1.
(5) From the product of step 3: D-Ribulose 5-phosphate <=> D-Ribose 5-phosphate. Reaction R01056 (Hipma_1307), as in step 5 of reaction sequence 1.
(6) D-Ribose 5-phosphate + D-Xylulose 5-phosphate <=> Sedoheptulose 7-phosphate + D-Glyceraldehyde 3-phosphate. Reaction R01641 (Hipma_0011, Hipma_0012), as in step 3 of reaction sequence 1.
(7) Sedoheptulose 7-phosphate + D-Glyceraldehyde 3-phosphate <=> D-Erythrose 4-phosphate + D-Fructose 6-phosphate. Reaction R08575 (Hipma_0562), as in step 2 of reaction sequence 1.
(8) D-Erythrose 4-phosphate + D-Xylulose 5-phosphate <=> D-Fructose 6-phosphate + D-Glyceraldehyde 3-phosphate. Reaction R01067 (Hipma_0011, Hipma_0012), as in step 1 of reaction sequence 1.
(9) D-Fructose 6-phosphate <=> alpha-D-Glucose 6-phosphate. alpha-D-Glucose 6-phosphate <=> D-Fructose 6-phosphate (R13199, EC 5.3.1.9). Catalysed by glucose-6-phosphate isomerase: Hipma_1170.
(10) alpha-D-Glucose 6-phosphate <=> beta-D-Glucose 6-phosphate (R02739, EC 5.3.1.9). Catalysed by glucose-6-phosphate isomerase: Hipma_1170.

[Reaction sequence 3 (genes listed for only part of it)]
(1) D-Ribulose 5-phosphate + Formaldehyde <=> D-arabino-Hex-3-ulose 6-phosphate. Reaction R05338. No gene is listed for this step.
(2) D-arabino-Hex-3-ulose 6-phosphate <=> D-Fructose 6-phosphate. Reaction R05339. No gene is listed for this step.
(3) D-Fructose 6-phosphate => D-Fructose 1,6-bisphosphate. ATP + D-Fructose 6-phosphate <=> ADP + D-Fructose 1,6-bisphosphate (R00756, EC 2.7.1.11). Catalysed by 6-phosphofructokinase 1: Hipma_0795.
(4) D-Fructose 1,6-bisphosphate <=> D-Glyceraldehyde 3-phosphate. D-Fructose 1,6-bisphosphate <=> Glycerone phosphate + D-Glyceraldehyde 3-phosphate (R01068, EC 4.1.2.13). Catalysed by fructose-bisphosphate aldolase, class II: Hipma_1172.

[Further reactions]
* D-Ribose 5-phosphate <=> 5-Phospho-alpha-D-ribose 1-diphosphate. ATP + D-Ribose 5-phosphate <=> AMP + 5-Phospho-alpha-D-ribose 1-diphosphate (R01049, EC 2.7.6.1). Catalysed by ribose-phosphate pyrophosphokinase: Hipma_1112.
* D-Glyceraldehyde => D-Glycerate. D-Glyceraldehyde + H2O + Oxidized ferredoxin <=> D-Glycerate + H+ + Reduced ferredoxin (R08571, EC 1.2.7.5). Catalysed by aldehyde:ferredoxin oxidoreductase: Hipma_0789, Hipma_0834.
* D-Fructose 1,6-bisphosphate => D-Fructose 6-phosphate. D-Fructose 1,6-bisphosphate + H2O <=> D-Fructose 6-phosphate + Orthophosphate (R00762, EC 3.1.3.11). Catalysed by fructose-1,6-bisphosphatase I: Hipma_0344.
* alpha-D-Glucose 6-phosphate <=> beta-D-Fructose 6-phosphate (R02740, EC 5.3.1.9). Catalysed by glucose-6-phosphate isomerase: Hipma_1170.
* alpha-D-Ribose 1-phosphate <=> D-Ribose 5-phosphate (R01057, EC 5.4.2.2). Catalysed by phosphomannomutase / phosphoglucomutase: Hipma_0824.

This pathway is Pentose phosphate pathway - Hippea maritima.
KEGG pathway hmr00030
Class: Metabolism > Carbohydrate metabolism

[Modules complete in this genome]
* PRPP biosynthesis, ribose-5P => PRPP (M00005)
* Pentose phosphate pathway, non-oxidative phase, fructose-6P => ribose-5P (M00007)
